684066.8 (emmamglass/ProbioticsAndWomensHealth): Drug metabolism - other enzymes
Organism: Streptococcus lactarius
9 reactions and 10 genes.
The model file names no subsystems; reactions are grouped by the subsystem or pathway that their identifiers have in BiGG, VMH, KEGG or MetaCyc, so a group may be only a fragment of its pathway.
Identifiers like spoa:EQM13_03920 are KEGG genes, often of other species, which seem to stand in for this genome's matching genes.

1. 5-fluorouridine:phosphate alpha-D-ribosyltransferase, EC 2.4.2.3
   5-FU + Ribose 1-phosphate -> 5-Fluorouridine + Phosphate  (cytosol)
   Genes: spoa:EQM13_03920

2. ATP:5-fluorouridine 5'-phosphotransferase, EC 2.7.1.48
   ATP + 5-Fluorouridine <-> 5-Fluorouridine monophosphate + ADP + H+  (cytosol)
   Genes: sor:SOR_1781 or scp:HMPREF0833_10768

3. 6-Methylthiopurine 5'-Monophosphate Ribonucleotide:Diphosphate Phospho-D-Ribosyltransferase, EC 2.4.2.8
   6-Methylmercaptopurine + PRPP <-> 6-Methylthioinosine-5'-monophosphate + PPi + H+  (cytosol)
   Genes: scp:HMPREF0833_11487

4. 6-Thioinosine 5'-Monophosphate:Diphosphate Phospho-D-Ribosyltransferase, EC 2.4.2.8
   Mercaptopurine + PRPP <-> 6-Thioinosine 5'-monophosphate + PPi + H+  (cytosol)
   Genes: scp:HMPREF0833_11487

5. 6-thioinosine 5'-monophosphate:NAD+ oxidoreductase, EC 1.1.1.205
   6-Thioinosine 5'-monophosphate + H2O + NAD <-> 6-Thioxanthine 5'-monophosphate + NADH + H+  (cytosol)
   Genes: scp:HMPREF0833_11466

6. 6-Thioxanthine 5'-Monophosphate:L-Glutamine Amido-Ligase (Amp-Forming), EC 6.3.5.2
   6-Thioxanthine 5'-monophosphate + H2O + ATP + L-Glutamine <-> 6-Thioguanosine monophosphate + PPi + AMP + L-Glutamate + 3 H+  (cytosol)
   Genes: scf:Spaf_1039 or nfv:FAH67_03180

7. 6-Thioguanosine Monophosphate:Diphosphate Phospho-D-Ribosyltransferase, EC 2.4.2.8
   Thioguanine + PRPP <-> PPi + H+ + 6-Thioguanosine monophosphate  (cytosol)
   Genes: scp:HMPREF0833_11487

8. 5'-deoxy-5-fluorocytidine aminohydrolase, EC 3.5.4.5
   5'-Deoxy-5-fluorocytidine + H2O + H+ <-> Doxifluridine + NH3  (cytosol)
   Genes: sagp:V193_04415 or scp:HMPREF0833_10656

9. ATP:5-fluorodeoxyuridine 5'-phosphotransferase, EC 2.7.1.21
   Floxuridine + ATP <-> 5-Fluorodeoxyuridine monophosphate + ADP + H+  (cytosol)
   Genes: scp:HMPREF0833_10488